Organism: Petunia axillaris
Source: MapMan bin assignment (PLAZA 5.0)

Genes assigned to this bin (1):
- Peaxi162Scf00055g00202

MapMan bin: Protein biosynthesis > mRNA quality control > NGD No-Go Decay > Ribosome-associated Quality Control (RQC) complex > E3 ubiquitin ligase component LTN1
Identifier: 17.3.3.2.1
Parent bin: Protein biosynthesis > mRNA quality control > NGD No-Go Decay > Ribosome-associated Quality Control (RQC) complex
